Pathway: Glutamatergic synapse - Mustela nigripes (black-footed ferret)
KEGG pathway mnp04724
Organism: Mustela nigripes (black-footed ferret) (Eukaryotes > Animals > Mammals > Carnivora)
Projected from a reference pathway through KEGG orthologs, so not all of it need apply to this organism.
Class: Organismal Systems > Nervous system

Glutamate is the major excitatory neurotransmitter in the mammalian central nervous system(CNS). Glutamate is packaged into synaptic vesicles in the presynaptic terminal. Once released into the synaptic cleft, glutamate acts on postsynaptic ionotropic glutamate receptors (iGluRs) to mediate fast excitatory synaptic transmission. Glutamate can also act on metabotropic glutamate receptors (mGluRs) and exert a variety of modulatory effects through their coupling to G proteins and the subsequent recruitment of second messenger systems. Presynaptically localized Group II and Group III mGluRs are thought to represent the classical inhibitory autoreceptor mechanism that suppresses excess glutamate release. After its action on these receptors, glutamate can be removed from the synaptic cleft by EAATs located either on the presynaptic terminal, neighboring glial cells, or the postsynaptic neuron. In glia, glutamate is converted to glutamine, which is then transported back to the presynaptic terminal and converted back to glutamate.

[Interactions and regulation (reference wiring, genes placed by orthology)]
* GRM7 activates GNAI3 group (GNAI3, GNAI2, GNAI1, GNAO1, GNB1, GNB2, GNB3, GNB4, GNB5, GNG2, GNG3, GNG4, GNG5, GNG7, GNG8, GNG10, GNG11, GNG12, GNG13, GNGT1, GNGT2, 132012969 [GNG5], 132017487 [GNG5], 132018736 [GNG10], 132020499 [GNG12]).
* GNAI3 group activates KCNJ3.
* GNAI3 group inhibits ADCY1 group (ADCY1, ADCY2, ADCY3, ADCY4, ADCY5, ADCY6, ADCY7, ADCY8, ADCY9) and CACNA1A.
* ADCY1 group activates 3',5'-Cyclic AMP.
* 3',5'-Cyclic AMP activates PRKACB/PRKACA.
* KCNJ3 inhibits CACNA1A.
* LZTS3/132021773 [LZTS3] binds SHANK1/SHANK2/SHANK3.
* SHANK1/SHANK2/SHANK3 binds HOMER2/HOMER3/HOMER1.
* HOMER2/HOMER3/HOMER1 binds HOMER2/HOMER3/HOMER1.
* HOMER2/HOMER3/HOMER1 binds GRM1/GRM5.
* GRM1/GRM5 activates GRIN1 group (GRIN1, GRIN2A, GRIN2B, GRIN2C, GRIN2D, GRIN3A, GRIN3B), TRPC1, GNAQ and 132022063 [GNAS]/132022064 [GNAS]/132022829 [GNAS].
* GRM1/GRM5 binds HOMER2/HOMER3/HOMER1.
* GRM1/GRM5 binds NCDN.
* GRIN1 group binds DLG4.
* DLG4 binds DLGAP1.
* DLGAP1 binds SHANK1/SHANK2/SHANK3.
* 132022063 [GNAS]/132022064 [GNAS]/132022829 [GNAS] activates ADCY1 group.
* ADCY1 group activates L-Glutamine.
* L-Glutamine activates PRKACB/PRKACA.
* GNAQ activates PLCB2 group (PLCB2, PLCB3, PLCB4, PLCB1).
* PLCB2 group activates D-myo-Inositol 1,4,5-trisphosphate and Diacylglycerol.
* Diacylglycerol activates PRKCA/PRKCB/PRKCG.
* PRKCA/PRKCB/PRKCG activates PLA2G4F group (PLA2G4F, PLA2G4B, PLA2G4E, PLA2G4D, PLA2G4A), PLD2/PLD1 and MAPK1/MAPK3/132008541 [ERK].
* D-myo-Inositol 1,4,5-trisphosphate activates ITPR1/ITPR2/ITPR3.
* HOMER2/HOMER3/HOMER1 binds ITPR1/ITPR2/ITPR3.
* PPP3CC group (PPP3CC, PPP3CA, PPP3CB, PPP3R2) activates GRM1/GRM5.
* L-Glutamate activates GRM5, GRM3, GRM4/GRM8, GRM2/GRM3, GRIK1 group (GRIK1, GRIK2, GRIK3, GRIK4, GRIK5), GRIA1 group (GRIA1, GRIA2, GRIA4, 132006667 [GRIA3]), GRIN1 group, GRM1/GRM5, GRM4/GRM6 and GRM7/GRM8.
* GRM2/GRM3 activates GNAI3 group and GRK2/GRK3.
* GRM4/GRM8 activates GNAI3 group.
* GRM2/GRM3 activates GNAI2 group (GNAI3, GNAI2, GNAI1, GNAO1).
* GNAI2 group inhibits ADCY1 group.
* GRM7/GRM8 activates GNAI2 group.
* GRM4/GRM6 activates GNAI2 group.
* Calcium cation activates PRKCA/PRKCB/PRKCG.

[Genes]
* GRK2 (132018006): beta-adrenergic receptor kinase 1 [K00910; EC 2.7.11.15]
* GRK3 (132023279): beta-adrenergic receptor kinase 2 isoform X1 [K00910; EC 2.7.11.15]
* PLD2 (132004469): phospholipase D2 isoform X1 [K01115; EC 3.1.4.4]
* PLD1 (132012048): phospholipase D1 isoform X1 [K01115; EC 3.1.4.4]
* GLS (132013399): glutaminase kidney isoform, mitochondrial isoform X1 [K01425; EC 3.5.1.2]
* GLS2 (132019807): glutaminase liver isoform, mitochondrial isoform X1 [K01425; EC 3.5.1.2]
* 132008423: LOW QUALITY PROTEIN: glutamine synthetase-like [K01915; EC 6.3.1.2]
* GLUL (132025439): glutamine synthetase isoform X1 [K01915; EC 6.3.1.2]
* PRKCA (132003742): protein kinase C alpha type [K02677; EC 2.7.11.13]
* CACNA1A (132011054): voltage-dependent P/Q-type calcium channel subunit alpha-1A isoform X1 [K04344]
* PRKACB (132001064): cAMP-dependent protein kinase catalytic subunit beta isoform X1 [K04345; EC 2.7.11.11]
* PRKACA (132011072): cAMP-dependent protein kinase catalytic subunit alpha [K04345; EC 2.7.11.11]
* GNG12 (132000997): guanine nucleotide-binding protein G(I)/G(S)/G(O) subunit gamma-12 [K04347]
* 132020499: guanine nucleotide-binding protein G(I)/G(S)/G(O) subunit gamma-12-like [K04347]
* PPP3CC (131999012): serine/threonine-protein phosphatase 2B catalytic subunit gamma isoform isoform X1 [K04348; EC 3.1.3.16]
* PPP3CA (132001718): protein phosphatase 3 catalytic subunit alpha isoform X1 [K04348; EC 3.1.3.16]
* PPP3CB (132016503): serine/threonine-protein phosphatase 2B catalytic subunit beta isoform isoform X1 [K04348; EC 3.1.3.16]
* 132008541: mitogen-activated protein kinase 1-like [K04371; EC 2.7.11.24]
* MAPK1 (132023779): mitogen-activated protein kinase 1 [K04371; EC 2.7.11.24]
* MAPK3 (132026755): mitogen-activated protein kinase 3 [K04371; EC 2.7.11.24]
* GNAO1 (132005670): guanine nucleotide-binding protein G(o) subunit alpha isoform X1 [K04534]
* GNB1 (132001826): guanine nucleotide-binding protein G(I)/G(S)/G(T) subunit beta-1 [K04536]
* GNB2 (132026562): guanine nucleotide-binding protein G(I)/G(S)/G(T) subunit beta-2 [K04537]
* GNB4 (132012030): guanine nucleotide-binding protein subunit beta-4 [K04538]
* GNB5 (131999766): guanine nucleotide-binding protein subunit beta-5 isoform X1 [K04539]
* GNG3 (132019950): guanine nucleotide-binding protein G(I)/G(S)/G(O) subunit gamma-3 [K04540]
* GNG4 (132016147): guanine nucleotide-binding protein G(I)/G(S)/G(O) subunit gamma-4 [K04541]
* GNG5 (132001069): guanine nucleotide-binding protein G(I)/G(S)/G(O) subunit gamma-5 [K04542]
* 132012969: guanine nucleotide-binding protein G(I)/G(S)/G(O) subunit gamma-5-like [K04542]
* 132017487: guanine nucleotide-binding protein G(I)/G(S)/G(O) subunit gamma-5 [K04542]
* GNG7 (132010751): guanine nucleotide-binding protein G(I)/G(S)/G(O) subunit gamma-7 [K04543]
* GNG8 (132005567): guanine nucleotide-binding protein G(I)/G(S)/G(O) subunit gamma-8 [K04544]
* 132018736: guanine nucleotide-binding protein G(I)/G(S)/G(O) subunit gamma-10-like [K04545]
* GNG10 (132024511): guanine nucleotide-binding protein G(I)/G(S)/G(O) subunit gamma-10 [K04545]
* GNG11 (132015082): guanine nucleotide-binding protein G(I)/G(S)/G(O) subunit gamma-11 [K04546]
* GNG13 (132027069): guanine nucleotide-binding protein G(I)/G(S)/G(O) subunit gamma-13 [K04547]
* GNGT1 (132015083): guanine nucleotide-binding protein G(T) subunit gamma-T1 [K04548]
* GNGT2 (132003975): guanine nucleotide-binding protein G(I)/G(S)/G(O) subunit gamma-T2 [K04549]
* GRM1 (132018219): metabotropic glutamate receptor 1 isoform X1 [K04603]
* GRM5 (132012077): metabotropic glutamate receptor 5 [K04604]
* GRM2 (132011375): metabotropic glutamate receptor 2 [K04605]
* GRM3 (132015982): metabotropic glutamate receptor 3 isoform X1 [K04606]
* GRM4 (132017895): metabotropic glutamate receptor 4 isoform X1 [K04607]
* GRM6 (132028058): metabotropic glutamate receptor 6 [K04608]
* GRM7 (132011522): metabotropic glutamate receptor 7 isoform X1 [K04609]
* GRM8 (132015742): metabotropic glutamate receptor 8 isoform X1 [K04610]
* GNAI3 (132001262): guanine nucleotide-binding protein G(i) subunit alpha-3 [K04630]
* GNAI2 (132011347): guanine nucleotide-binding protein G(i) subunit alpha-2 [K04630]
* GNAI1 (132015994): guanine nucleotide-binding protein G(i) subunit alpha-1 [K04630]
* 132022063: LOW QUALITY PROTEIN: guanine nucleotide-binding protein G(s) subunit alpha isoforms XLas-like [K04632]
* 132022064: guanine nucleotide-binding protein G(s) subunit alpha isoform X1 [K04632]
* 132022829: neuroendocrine secretory protein 55 [K04632]
* GNAQ (132024788): guanine nucleotide-binding protein G(q) subunit alpha [K04634]
* CACNA1C (132019988): voltage-dependent L-type calcium channel subunit alpha-1C isoform X1 [K04850]
* CACNA1D (132011423): voltage-dependent L-type calcium channel subunit alpha-1D isoform X1 [K04851]
* ITPR1 (132011514): inositol 1,4,5-trisphosphate receptor type 1 [K04958]
* ITPR2 (132019550): inositol 1,4,5-trisphosphate receptor type 2 isoform X1 [K04959]
* ITPR3 (132017890): inositol 1,4,5-trisphosphate receptor type 3 isoform X1 [K04960]
* TRPC1 (132012167): transient receptor potential cation channel subfamily C member 1 [K04964]
* KCNJ3 (132013755): G protein-activated inward rectifier potassium channel 1 isoform X1 [K04997]
* GRIA1 (132028345): glutamate receptor 1 isoform X1 [K05197]
* GRIA2 (132000814): glutamate receptor 2 isoform X1 [K05198]
* 132006667: glutamate receptor 3 [K05199]
* GRIA4 (132028857): glutamate receptor 4 isoform X1 [K05200]
* GRIK1 (132012340): glutamate receptor ionotropic, kainate 1 isoform X1 [K05201]
* GRIK2 (132018320): glutamate receptor ionotropic, kainate 2 isoform X1 [K05202]
* GRIK3 (132002215): glutamate receptor ionotropic, kainate 3 [K05203]
* GRIK4 (132026863): glutamate receptor ionotropic, kainate 4 isoform X1 [K05204]
* GRIK5 (132005430): glutamate receptor ionotropic, kainate 5 isoform X1 [K05205]
* GRIN1 (132024208): glutamate receptor ionotropic, NMDA 1 isoform X1 [K05208]
* GRIN2A (132026908): glutamate receptor ionotropic, NMDA 2A [K05209]
* GRIN2B (132020616): glutamate receptor ionotropic, NMDA 2B [K05210]
* GRIN2C (132004461): glutamate receptor ionotropic, NMDA 2C isoform X1 [K05211]
* GRIN2D (132005170): glutamate receptor ionotropic, NMDA 2D [K05212]
* GRIN3A (132024546): glutamate receptor ionotropic, NMDA 3A [K05213]
* GRIN3B (132010691): LOW QUALITY PROTEIN: glutamate receptor ionotropic, NMDA 3B [K05214]
* SLC1A1 (132024856): solute carrier family 1 (neuronal/epithelial high affinity glutamate transporter), member 1 [K05612]
* SLC1A2 (132021410): solute carrier family 1 (glial high affinity glutamate transporter), member 2 [K05613]
* SLC1A3 (132028252): excitatory amino acid transporter 1 [K05614]
* SLC1A6 (132011100): solute carrier family 1 (high affinity glutamate/aspartate transporter), member 6 [K05617]
* SLC1A7 (132001772): solute carrier family 1 (glutamate transporter), member 7 [K05618]
* PLCB2 (131999626): 1-phosphatidylinositol 4,5-bisphosphate phosphodiesterase beta-2 isoform X1 [K05858; EC 3.1.4.11]
* PLCB3 (132019538): 1-phosphatidylinositol 4,5-bisphosphate phosphodiesterase beta-3 [K05858; EC 3.1.4.11]
* PLCB4 (132021732): 1-phosphatidylinositol 4,5-bisphosphate phosphodiesterase beta-4 isoform X1 [K05858; EC 3.1.4.11]
* PLCB1 (132021734): 1-phosphatidylinositol 4,5-bisphosphate phosphodiesterase beta-1 isoform X1 [K05858; EC 3.1.4.11]
* PPP3R2 (132025071): calcineurin subunit B type 2 [K06268]
* GNB3 (132019915): guanine nucleotide-binding protein G(I)/G(S)/G(T) subunit beta-3 [K07825]
* GNG2 (131999942): guanine nucleotide-binding protein G(I)/G(S)/G(O) subunit gamma-2 [K07826]
* ADCY1 (132016088): adenylate cyclase type 1 isoform X1 [K08041; EC 4.6.1.1]
* ADCY2 (132028199): adenylate cyclase type 2 [K08042; EC 4.6.1.1]
* ADCY3 (132021183): adenylate cyclase type 3 isoform X1 [K08043; EC 4.6.1.1]
* ADCY4 (131999850): adenylate cyclase type 4 isoform X1 [K08044; EC 4.6.1.1]
* ADCY5 (132011863): adenylate cyclase type 5 isoform X1 [K08045; EC 4.6.1.1]
* ADCY6 (132019632): adenylate cyclase type 6 [K08046; EC 4.6.1.1]
* ADCY7 (132005324): adenylate cyclase type 7 isoform X1 [K08047; EC 4.6.1.1]
* ADCY8 (132014306): adenylate cyclase type 8 isoform X1 [K08048; EC 4.6.1.1]
* ADCY9 (132026955): adenylate cyclase type 9 isoform X1 [K08049; EC 4.6.1.1]
* DLG4 (132003336): discs large protein 4 [K11828]
* SLC17A7 (132005288): MFS transporter, ACS family, solute carrier family 17 (sodium-dependent inorganic phosphate cotransporter), member 6/7/8 [K12302]
* SLC17A6 (132011929): MFS transporter, ACS family, solute carrier family 17 (sodium-dependent inorganic phosphate cotransporter), member 6/7/8 [K12302]
* SLC17A8 (132020501): MFS transporter, ACS family, solute carrier family 17 (sodium-dependent inorganic phosphate cotransporter), member 6/7/8 [K12302]
* SLC38A3 (132011345): solute carrier family 38 (sodium-coupled neutral amino acid transporter), member 3 [K13576]
* SLC38A2 (132019612): solute carrier family 38 (sodium-coupled neutral amino acid transporter), member 2 [K14207]
* SLC38A1 (132019613): solute carrier family 38 (sodium-coupled neutral amino acid transporter), member 1 [K14990]
* DLGAP1 (132023496): disks large-associated protein 1 isoform X1 [K15008]
* SHANK1 (132005210): SH3 and multiple ankyrin repeat domains protein [K15009]
* SHANK2 (132017193): SH3 and multiple ankyrin repeat domains protein [K15009]
* SHANK3 (132020220): SH3 and multiple ankyrin repeat domains protein [K15009]
* HOMER2 (131998690): homer [K15010]
* HOMER3 (132011205): homer [K15010]
* HOMER1 (132028763): homer [K15010]
* PLA2G4F (131998712): cytosolic phospholipase A2 zeta [K16342; EC 3.1.1.4]
* PLA2G4B (131999661): cytosolic phospholipase A2 beta [K16342; EC 3.1.1.4]
* PLA2G4E (131999663): cytosolic phospholipase A2 epsilon [K16342; EC 3.1.1.4]
* PLA2G4D (131999664): cytosolic phospholipase A2 delta [K16342; EC 3.1.1.4]
* PLA2G4A (132025971): cytosolic phospholipase A2 [K16342; EC 3.1.1.4]
* PRKCB (132026832): protein kinase C beta type isoform X1 [K19662; EC 2.7.11.13]
* PRKCG (132004993): protein kinase C gamma type [K19663; EC 2.7.11.13]
* LZTS3 (132008162): leucine zipper putative tumor suppressor 3 [K26472]
* 132021773: leucine zipper putative tumor suppressor 3 [K26472]
* NCDN (132002186): neurochondrin [K27819]
